Organism: Halopenitus persicus CBA1233, genome GCF_002355635.1 (Euryarchaeota); 15 of 21 orthologous groups of one pathway present.

- RpsB, Ribosomal protein S2 (COG0052): CPZ00_RS01880 (WP_096389146.1, 277 aa)
- RpsC, Ribosomal protein S3 (COG0092): CPZ00_RS02710 (WP_096389464.1, 329 aa)
- RpsD, Ribosomal protein S4 or related protein (COG0522): CPZ00_RS01930 (WP_096389158.1, 175 aa)
- RpsE, Ribosomal protein S5 (COG0098): CPZ00_RS02640 (WP_021074740.1, 215 aa)
- RpsG, Ribosomal protein S7 (COG0049): CPZ00_RS09645 (WP_096390692.1, 212 aa)
- RpsH, Ribosomal protein S8 (COG0096): CPZ00_RS02665 (WP_021074745.1, 130 aa)
- RpsI, Ribosomal protein S9 (COG0103): CPZ00_RS01900 (WP_096389150.1, 132 aa)
- RpsJ, Ribosomal protein S10 (COG0051): CPZ00_RS09620 (WP_021073576.1, 102 aa), CPZ00_RS11640 (WP_096391025.1, 110 aa)
- RpsK, Ribosomal protein S11 (COG0100): CPZ00_RS01925 (WP_021074203.1, 129 aa)
- RpsL, Ribosomal protein S12 (COG0048): CPZ00_RS09650 (WP_021073582.1, 142 aa)
- RpsM, Ribosomal protein S13 (COG0099): CPZ00_RS01935 (WP_096389160.1, 178 aa)
- RpsN, Ribosomal protein S14 (COG0199): CPZ00_RS02670 (WP_096389450.1, 61 aa)
- RpsO, Ribosomal protein S15P/S13E (COG0184): CPZ00_RS12805 (WP_096391233.1, 155 aa)
- RpsQ, Ribosomal protein S17 (COG0186): CPZ00_RS02695 (WP_096389459.1, 114 aa)
- RpsS, Ribosomal protein S19 (COG0185): CPZ00_RS02720 (WP_096389467.1, 141 aa)
Not found in this genome: RpsA (COG0539), RpsF (COG0360), RpsP (COG0228), RpsR (COG0238), RpsT (COG0268), RpsU (COG0828)

Pathway or system: Ribosome 30S subunit.
